1-deoxy-D-xylulose 5-phosphate biosynthesis in Geobacillus genomosp. 3

Class: Metabolic intermediate biosynthesis. Proteins placed by automatic annotation (unreviewed entries).

Sub-pathway: 1-deoxy-D-xylulose 5-phosphate from D-glyceraldehyde 3-phosphate and pyruvate
Step 1 of 1: 1-deoxy-D-xylulose-5-phosphate synthase (EC 2.2.1.7). Genes: dxs (M493_12410, S5Z145)
  D-glyceraldehyde 3-phosphate + pyruvate + H(+) = 1-deoxy-D-xylulose 5-phosphate + CO2 [RHEA:12605]
